A KEGG organism pathway
Organism: Paenibacillus konkukensis (Prokaryotes > Bacteria > Bacilli > Paenibacillus)
Genes are placed on KEGG's reference pathway by orthology. The organism may not use every step.

[Reaction sequence 1]
(1) L-Methionine => S-Adenosyl-L-methionine. Orthophosphate + Diphosphate + S-Adenosyl-L-methionine <=> ATP + L-Methionine + H2O (R00177, EC 2.5.1.6). Catalysed by S-adenosylmethionine synthetase: metK (SK3146_03653).
(2) S-Adenosyl-L-methionine => S-Adenosylmethioninamine. S-Adenosyl-L-methionine + H+ <=> S-Adenosylmethioninamine + CO2 (R00178, EC 4.1.1.50). Catalysed by S-adenosylmethionine decarboxylase: speD (SK3146_00109), speH (SK3146_06017).
(3) S-Adenosylmethioninamine => 5'-Methylthioadenosine. S-Adenosylmethioninamine + Putrescine <=> 5'-Methylthioadenosine + Spermidine (R01920, EC 2.5.1.16). Catalysed by spermidine synthase: SK3146_00513, speE (SK3146_04107).
(4) 5'-Methylthioadenosine => 5-Methylthio-D-ribose. 5'-Methylthioadenosine + H2O <=> Adenine + 5-Methylthio-D-ribose (R01401, EC 3.2.2.9). Catalysed by adenosylhomocysteine nucleosidase: gph_1 (SK3146_02322), pfs (SK3146_06501).
(5) 5-Methylthio-D-ribose => S-Methyl-5-thio-D-ribose 1-phosphate. ATP + 5-Methylthio-D-ribose <=> ADP + S-Methyl-5-thio-D-ribose 1-phosphate (R04143, EC 2.7.1.100). Catalysed by 5-methylthioribose kinase: mtnK (SK3146_02350).
Alternative to steps 4-5: 5'-Methylthioadenosine => S-Methyl-5-thio-D-ribose 1-phosphate. 5'-Methylthioadenosine + Orthophosphate <=> Adenine + S-Methyl-5-thio-D-ribose 1-phosphate (R01402, EC 2.4.2.28). Catalysed by purine-nucleoside/S-methyl-5'-thioadenosine phosphorylase / adenosine deaminase: SK3146_06363.
(6) S-Methyl-5-thio-D-ribose 1-phosphate <=> S-Methyl-5-thio-D-ribulose 1-phosphate (R04420, EC 5.3.1.23). Catalysed by methylthioribose-1-phosphate isomerase: mtnA (SK3146_02351).
(7) S-Methyl-5-thio-D-ribulose 1-phosphate => 2,3-Diketo-5-methylthiopentyl-1-phosphate. S-Methyl-5-thio-D-ribulose 1-phosphate <=> 2,3-Diketo-5-methylthiopentyl-1-phosphate + H2O (R07392, EC 4.2.1.109). Catalysed by methylthioribulose-1-phosphate dehydratase: mtnB (SK3146_06387).
(8) 2,3-Diketo-5-methylthiopentyl-1-phosphate <=> 2-Hydroxy-3-keto-5-methylthiopentenyl-1-phosphate (R07393, EC 5.3.2.5). Catalysed by 2,3-diketo-5-methylthiopentyl-1-phosphate enolase: mtnW (SK3146_06389).
(9) 2-Hydroxy-3-keto-5-methylthiopentenyl-1-phosphate => 1,2-Dihydroxy-5-(methylthio)pent-1-en-3-one. 2-Hydroxy-3-keto-5-methylthiopentenyl-1-phosphate + H2O <=> 1,2-Dihydroxy-5-(methylthio)pent-1-en-3-one + Orthophosphate (R07394, EC 3.1.3.87). Catalysed by 2-hydroxy-3-keto-5-methylthiopentenyl-1-phosphate phosphatase: mtnX (SK3146_06388).
(10) 1,2-Dihydroxy-5-(methylthio)pent-1-en-3-one => 4-Methylthio-2-oxobutanoic acid. 1,2-Dihydroxy-5-(methylthio)pent-1-en-3-one + Oxygen <=> 4-Methylthio-2-oxobutanoic acid + Formate (R07364, EC 1.13.11.54). Catalysed by 1,2-dihydroxy-3-keto-5-methylthiopentene dioxygenase: mtnD (SK3146_00810).
(11) 4-Methylthio-2-oxobutanoic acid <=> L-Methionine. L-Glutamine + 4-Methylthio-2-oxobutanoic acid <=> 2-Oxoglutaramate + L-Methionine (R12507, EC 2.6.1.117). Catalysed by L-glutamine---4-(methylsulfanyl)-2-oxobutanoate aminotransferase: dapL_2 (SK3146_06393).

[Reaction sequence 2 (genes listed for only part of it)]
(1) L-Aspartate => 4-Phospho-L-aspartate. ATP + L-Aspartate <=> ADP + 4-Phospho-L-aspartate (R00480, EC 2.7.2.4). Catalysed by aspartate kinase: lysC_1 (SK3146_01236), lysC_2 (SK3146_06691).
(2) 4-Phospho-L-aspartate => L-Aspartate 4-semialdehyde. L-Aspartate 4-semialdehyde + Orthophosphate + NADP+ <=> 4-Phospho-L-aspartate + NADPH + H+ (R02291, EC 1.2.1.11). Catalysed by aspartate-semialdehyde dehydrogenase: asd2_1 (SK3146_00378), asd2_2 (SK3146_02288), asd (SK3146_06690).
(3) L-Aspartate 4-semialdehyde <=> L-Homoserine. L-Homoserine + NAD+ <=> L-Aspartate 4-semialdehyde + NADH + H+ (R01773, EC 1.1.1.3). Catalysed by homoserine dehydrogenase: hom (SK3146_06060). Alternatively: L-Homoserine + NADP+ <=> L-Aspartate 4-semialdehyde + NADPH + H+ (R01775, EC 1.1.1.3). Catalysed by homoserine dehydrogenase: hom.
(4) L-Homoserine <=> O-Succinyl-L-homoserine. Succinyl-CoA + L-Homoserine <=> CoA + O-Succinyl-L-homoserine (R01777, EC 2.3.1.46). Catalysed by homoserine O-succinyltransferase/O-acetyltransferase: metA (SK3146_05302).
(5) O-Succinyl-L-homoserine => L-Cystathionine. O-Succinyl-L-homoserine + L-Cysteine <=> L-Cystathionine + Succinate (R03260, EC 2.5.1.48). Catalysed by cystathionine gamma-synthase: metI (SK3146_05303).
(6) From the product of step 3: L-Homoserine => O-Phospho-L-homoserine. ATP + L-Homoserine <=> ADP + O-Phospho-L-homoserine (R01771, EC 2.7.1.39). Catalysed by homoserine kinase: thrB_2 (SK3146_06061).
(7) O-Phospho-L-homoserine => L-Cystathionine. Reaction R13363. No gene is listed for this step.
(8) L-Cystathionine => L-Homocysteine. L-Cystathionine + H2O <=> L-Homocysteine + Ammonia + Pyruvate (R01286, EC 4.4.1.13). Catalysed by cysteine-S-conjugate beta-lyase: metC (SK3146_05304); cysteine-S-conjugate beta-lyase: patB (SK3146_00507).
(9) L-Homocysteine => L-Methionine. 5-Methyltetrahydrofolate + L-Homocysteine <=> Tetrahydrofolate + L-Methionine (R00946, EC 2.1.1.13). Catalysed by 5-methyltetrahydrofolate--homocysteine methyltransferase: metH (SK3146_00809); methionine synthase / methylenetetrahydrofolate reductase (NADH): yitJ (SK3146_06539). Alternatively: 5-Methyltetrahydropteroyltri-L-glutamate + L-Homocysteine <=> Tetrahydropteroyltri-L-glutamate + L-Methionine (R04405, EC 2.1.1.14). Catalysed by 5-methyltetrahydropteroyltriglutamate--homocysteine methyltransferase: metE (SK3146_04212).

[Reaction sequence 3]
(1) L-Serine <=> O-Acetyl-L-serine. L-Serine + Acetyl-CoA <=> O-Acetyl-L-serine + CoA (R00586, EC 2.3.1.30). Catalysed by serine O-acetyltransferase: cysE (SK3146_04226).
(2) O-Acetyl-L-serine + Hydrogen sulfide => L-Cysteine. O-Acetyl-L-serine + Hydrogen sulfide <=> L-Cysteine + Acetate (R00897, EC 2.5.1.47). Catalysed by cysteine synthase: cysK_1 (SK3146_02712), cysK_2 (SK3146_04194), cysK_3 (SK3146_05271).

[Further reactions]
S-Adenosyl-L-homocysteine => S-Ribosyl-L-homocysteine. S-Adenosyl-L-homocysteine + H2O <=> S-Ribosyl-L-homocysteine + Adenine (R00194, EC 3.2.2.9). Catalysed by adenosylhomocysteine nucleosidase: gph_1, pfs.
S-Adenosyl-L-homocysteine => L-Homocysteine. S-Adenosyl-L-homocysteine + H2O <=> Adenosine + L-Homocysteine (R00192, EC 3.13.2.1). Catalysed by adenosylhomocysteinase: ahcY (SK3146_06339).
Methanethiol => L-Methionine. O-Acetyl-L-homoserine + Methanethiol <=> L-Methionine + Acetate (R00651, EC 2.5.1.49). Catalysed by O-acetylhomoserine (thiol)-lyase: mdeA_2 (SK3146_06240).
5'-Methylthioadenosine => 5'-S-Methyl-5'-thioinosine. 5'-Methylthioadenosine + H2O <=> 5'-S-Methyl-5'-thioinosine + Ammonia (R09660, EC 3.5.4.31). Catalysed by 5-methylthioadenosine/S-adenosylhomocysteine deaminase: mtaD_1 (SK3146_01035), mtaD_2 (SK3146_01525).
1,2-Dihydroxy-5-(methylthio)pent-1-en-3-one => 3-(Methylthio)propanoate. 1,2-Dihydroxy-5-(methylthio)pent-1-en-3-one + Oxygen <=> 3-(Methylthio)propanoate + Formate + CO (R07363, EC 1.13.11.53). Catalysed by 1,2-dihydroxy-3-keto-5-methylthiopentene dioxygenase: mtnD.
S-Inosyl-L-homocysteine => S-Adenosyl-L-homocysteine. S-Adenosyl-L-homocysteine + H2O <=> S-Inosyl-L-homocysteine + Ammonia (R00193, EC 3.5.4.28). Catalysed by 5-methylthioadenosine/S-adenosylhomocysteine deaminase: mtaD_1, mtaD_2.
L-Homoserine => O-Acetyl-L-homoserine. Acetyl-CoA + L-Homoserine <=> CoA + O-Acetyl-L-homoserine (R01776, EC 2.3.1.31). Catalysed by homoserine O-succinyltransferase/O-acetyltransferase: metA.
O-Acetyl-L-homoserine => L-Homocysteine. O-Acetyl-L-homoserine + Hydrogen sulfide <=> L-Homocysteine + Acetate (R01287, EC 2.5.1.49). Catalysed by O-acetylhomoserine (thiol)-lyase: mdeA_2.
O-Acetyl-L-homoserine => L-Homocysteine. O-Acetyl-L-homoserine + Thiosulfate + Thioredoxin + H+ <=> L-Homocysteine + Sulfite + Thioredoxin disulfide + Acetate (R02026). Catalysed by cystathionine gamma-synthase: metI; O-acetylhomoserine (thiol)-lyase: mdeA_2.
O-Acetyl-L-homoserine => L-Cystathionine. O-Acetyl-L-homoserine + L-Cysteine <=> L-Cystathionine + Acetate (R03217, EC 2.5.1.48). Catalysed by cystathionine gamma-synthase: metI.
O-Succinyl-L-homoserine => 2-Oxobutanoate. O-Succinyl-L-homoserine + H2O <=> 2-Oxobutanoate + Succinate + Ammonia (R00999, EC 2.5.1.48). Catalysed by cystathionine gamma-synthase: metI.
2-Oxobutanoate <=> (S)-2-Aminobutanoate. (S)-2-Aminobutanoate + 2-Oxoglutarate <=> 2-Oxobutanoate + L-Glutamate (R10991, EC 2.6.1.42). Catalysed by branched-chain amino acid aminotransferase: ilvK (SK3146_06988).
O-Succinyl-L-homoserine => L-Homocysteine. O-Succinyl-L-homoserine + Hydrogen sulfide <=> L-Homocysteine + Succinate (R01288, EC 2.5.1.48). Catalysed by cystathionine gamma-synthase: metI.
L-Cysteine <=> Pyruvate. L-Cysteine + H2O <=> Hydrogen sulfide + Pyruvate + Ammonia (R00782, EC 4.4.1.13). Catalysed by cysteine-S-conjugate beta-lyase: metC; cysteine-S-conjugate beta-lyase: patB.
L-Cysteine => 3-Sulfino-L-alanine. L-Cysteine + Oxygen <=> 3-Sulfino-L-alanine (R00893, EC 1.13.11.20). Catalysed by cysteine dioxygenase: cdoA (SK3146_05815).
Mercaptopyruvate => Pyruvate. Mercaptopyruvate + Thioredoxin <=> Hydrogen sulfide + Pyruvate + Thioredoxin disulfide (R03105, EC 2.8.1.2). Catalysed by thiosulfate/3-mercaptopyruvate sulfurtransferase: sseA (SK3146_04087).
L-Cystine => Thiocysteine. L-Cystine + H2O <=> Pyruvate + Ammonia + Thiocysteine (R02408, EC 4.4.1.13). Catalysed by cysteine-S-conjugate beta-lyase: metC; cysteine-S-conjugate beta-lyase: patB.
L-Serine => Dehydroalanine. L-Serine <=> Dehydroalanine + H2O (R00590, EC 4.3.1.17). Catalysed by L-serine dehydratase: sdhB_1 (SK3146_02133), sdhA_2 (SK3146_02135), sdhA_3 (SK3146_04356), sdhB_2 (SK3146_04357).
O-Phospho-L-serine <=> 3-Phosphonooxypyruvate. O-Phospho-L-serine + 2-Oxoglutarate <=> 3-Phosphonooxypyruvate + L-Glutamate (R04173, EC 2.6.1.52). Catalysed by phosphoserine aminotransferase: serC (SK3146_05329).
3-Phosphonooxypyruvate <=> 3-Phospho-D-glycerate. 3-Phospho-D-glycerate + NAD+ <=> 3-Phosphonooxypyruvate + NADH + H+ (R01513, EC 1.1.1.95). Catalysed by D-3-phosphoglycerate dehydrogenase / 2-oxoglutarate reductase: serA_1 (SK3146_01119), serA_4 (SK3146_05587).
O-Phospho-L-serine => L-Cysteine. O-Phospho-L-serine + Hydrogen sulfide <=> L-Cysteine + Orthophosphate (R07274, EC 2.5.1.47). Catalysed by cysteine synthase: cysK_1, cysK_2, cysK_3.
L-Methionine S-oxide => L-Methionine. L-Methionine + Thioredoxin disulfide + H2O <=> L-Methionine S-oxide + Thioredoxin (R02025, EC 1.8.4.14). Catalysed by L-methionine (R)-S-oxide reductase: msrC (SK3146_00052).
(2R)-3-Sulfolactate <=> 3-Sulfopyruvate. (2R)-3-Sulfolactate + NAD+ <=> 3-Sulfopyruvate + NADH + H+ (R07136, EC 1.1.1.37). Catalysed by malate dehydrogenase: mdh (SK3146_02291).

Name of this pathway: Cysteine and methionine metabolism - Paenibacillus konkukensis
KEGG pathway pkp00270
Class: Metabolism > Amino acid metabolism

[Modules complete in this genome]
Cysteine biosynthesis, serine => cysteine (M00021)
Methionine salvage pathway (M00034)
Methionine biosynthesis, aspartate => homoserine => methionine (M00017)
